MapMan bin: Amino acid metabolism > biosynthesis > aspartate family > aspartate-derived amino acids > methionine > S-methylmethionine cycle > methionine S-methyltransferase
Species: Populus trichocarpa
Database: MapMan bin assignment (PLAZA 5.0)
Identifier: 4.1.2.2.6.3.2
Parent bin: Amino acid metabolism > biosynthesis > aspartate family > aspartate-derived amino acids > methionine > S-methylmethionine cycle

Genes assigned to this bin (1):
- LOC18098376 (methionine S-methyltransferase)
